Organism: Lupinus angustifolius. Proteins placed by automatic annotation (unreviewed entries).

Sub-pathway: iminoaspartate from L-aspartate (oxidase route)
Step 1 of 1: L-aspartate oxidase (EC 1.4.3.16). Genes: TanjilG_04150 (A0A4P1RKC6)
  L-aspartate + O2 = iminosuccinate + H2O2 [RHEA:25876]

Sub-pathway: nicotinate D-ribonucleotide from nicotinate
Step 1 of 1: nicotinate phosphoribosyltransferase (EC 6.3.4.21). Genes: TanjilG_06190 (A0A1J7G335), TanjilG_21240 (A0A1J7HTG5), TanjilG_24332 (A0A394DCI9)
  5-phospho-alpha-D-ribose 1-diphosphate + nicotinate + ATP + H2O = nicotinate beta-D-ribonucleotide + ADP + phosphate + diphosphate [RHEA:36163]

Sub-pathway: quinolinate from iminoaspartate
Step 1 of 1: quinolinate synthase (EC 2.5.1.72). Genes: TanjilG_27549 (A0A4P1R3Q5)
  iminosuccinate + dihydroxyacetone phosphate = quinolinate + phosphate + 2 H2O + H(+) [RHEA:25888]

Sub-pathway: nicotinate D-ribonucleotide from quinolinate
Step 1 of 1: nicotinate-nucleotide diphosphorylase (carboxylating) (EC 2.4.2.19). Genes: TanjilG_28394 (A0A394DCH7)
  nicotinate beta-D-ribonucleotide + CO2 + diphosphate = quinolinate + 5-phospho-alpha-D-ribose 1-diphosphate + 2 H(+) [RHEA:12733]

Sub-pathway: deamido-NAD(+) from nicotinate D-ribonucleotide
Step 1 of 1: nicotinate-nucleotide adenylyltransferase (EC 2.7.7.18); nicotinamide-nucleotide adenylyltransferase (EC 2.7.7.1). Genes: TanjilG_12978 (A0A1J7G2S7)
  nicotinate beta-D-ribonucleotide + ATP + H(+) = deamido-NAD(+) + diphosphate [RHEA:22860]
  beta-nicotinamide D-ribonucleotide + ATP + H(+) = diphosphate + NAD(+) [RHEA:21360]

Sub-pathway: NAD(+) from deamido-NAD(+) (L-Gln route)
Step 1 of 1: NAD(+) synthase (glutamine-hydrolyzing) (EC 6.3.5.1). Genes: TanjilG_04852 (A0A4P1QS75), TanjilG_32048 (A0A4P1RFN7)
  deamido-NAD(+) + L-glutamine + ATP + H2O = L-glutamate + AMP + diphosphate + NAD(+) + H(+) [RHEA:24384]

Pathway: NAD(+) biosynthesis (cofactor biosynthesis) in Lupinus angustifolius.
